Pyridoxine 5'-phosphate biosynthesis in Rhodococcus coprophilus

Class: Cofactor biosynthesis. Proteins placed by automatic annotation (unreviewed entries).

Sub-pathway: pyridoxine 5'-phosphate from D-erythrose 4-phosphate
Step 3 of 5: phosphoserine transaminase (EC 2.6.1.52). Genes: serC (NCTC10994_01804, A0A2X4TVM1)
  4-(phosphooxy)-L-threonine + 2-oxoglutarate = (R)-3-hydroxy-2-oxo-4-phosphooxybutanoate + L-glutamate [RHEA:16573]
  O-phospho-L-serine + 2-oxoglutarate = 3-phosphooxypyruvate + L-glutamate [RHEA:14329]
